One subsystem of EMBL GEMs Prosthecobacter debontii ATCC 700200, a genome-scale metabolic model of Prosthecobacter debontii ATCC 700200: 4 reactions and 4 genes.
The model file names no subsystems; reactions are grouped by the subsystem or pathway that their identifiers have in BiGG, VMH, KEGG or MetaCyc, so a group may be only a fragment of its pathway.

reaction | equation | compartment | EC | gene rule | PMID
Inorganic diphosphatase | H2O + Diphosphate => H+ + 2 Phosphate | cytosol | 3.6.1.1 | WP_078813318.1 or WP_078814835.1 | -
Inorganic triphosphatase | H2O + Inorganic triphosphate => H+ + Phosphate + Diphosphate | cytosol | 3.6.1.25 | WP_078813318.1 or WP_078814835.1 | -
Phosphoenolpyruvate carboxylase | CO2 + H2O + Phosphoenolpyruvate => H+ + Oxaloacetate + Phosphate | cytosol | 4.1.1.31 | WP_078815826.1 | -
Phosphoenolpyruvate carboxykinase | ATP + Oxaloacetate => ADP + CO2 + Phosphoenolpyruvate | cytosol | 4.1.1.49 | WP_078816067.1 | -

Subsystem: Anaplerotic Reactions